Cell cycle organisation > mitosis and meiosis > metaphase to anaphase transition > Anaphase-Promoting Complex/Cyclosome (APC/C)-dependent ubiquitination > E2 ubiquitin-conjugating protein
Avicennia marina, MapMan bin assignment (PLAZA 5.0)

Identifier: 13.3.3.1.2
Parent bin: Cell cycle organisation > mitosis and meiosis > metaphase to anaphase transition > Anaphase-Promoting Complex/Cyclosome (APC/C)-dependent ubiquitination

Genes assigned to this bin (3):
- MSTRG.17816
- MSTRG.18448
- MSTRG.21360
